Lipoprotein biosynthesis (N-acyl transfer) in Rhodopirellula europaea 6C

Class: Protein modification. Proteins placed by automatic annotation (unreviewed entries).

Member: apolipoprotein N-acyltransferase (EC 2.3.1.269). Genes: lnt (RE6C_05179, M2ABJ5)
  N-terminal S-1,2-diacyl-sn-glyceryl-L-cysteinyl-[lipoprotein] + a glycerophospholipid = N-acyl-S-1,2-diacyl-sn-glyceryl-L-cysteinyl-[lipoprotein] + a 2-acyl-sn-glycero-3-phospholipid + H(+) [RHEA:48228]
